Alpha-ribazole biosynthesis in Nocardia arthritidis

Class: Nucleoside biosynthesis. Proteins placed by automatic annotation (unreviewed entries).

Sub-pathway: alpha-ribazole from 5,6-dimethylbenzimidazole
Step 1 of 2: nicotinate-nucleotide--dimethylbenzimidazole phosphoribosyltransferase (EC 2.4.2.21). Genes: cobT (F5544_14905, A0A6G9YC62)
  5,6-dimethylbenzimidazole + nicotinate beta-D-ribonucleotide = alpha-ribazole 5'-phosphate + nicotinate + H(+) [RHEA:11196]
